2763664.3 (emmamglass/ProbioticsAndWomensHealth): Vitamin B6 metabolism
Organism: Jutongia hominis
8 reactions and 5 genes.
The model file names no subsystems; reactions are grouped by the subsystem or pathway that their identifiers have in BiGG, VMH, KEGG or MetaCyc, so a group may be only a fragment of its pathway.
Gene identifiers with a prefix, such as rix:RO1_05300, appear to be sequence matches in KEGG and can belong to other species.

reaction | equation | compartment | EC | gene rule | PMID
rxn03445_c: O-Phospho-4-hydroxy-L-threonine:2-oxoglutarate aminotransferase | 4-(Phosphonooxy)-threonine + 2-Oxoglutarate <-> 2-Oxo-3-hydroxy-4-phosphobutanoate + L-Glutamate | cytosol | 2.6.1.52 | rix:RO1_05300 | -
rxn03446_c: O-Phospho-4-hydroxy-L-threonine phospho-lyase (adding water) | H2O + 4-(Phosphonooxy)-threonine -> 4-Hydroxy-L-threonine + Phosphate | cytosol | 4.2.3.1 | acel:acsn021_09320 | -
rxn38693_c: 1.4.3.5 (Plastidal) | Pyridoxine phosphate + O2 -> Pyridoxal phosphate + H2O2 | cytosol | 1.4.3.5 | abae:CL176_07285 or geo:Geob_1162 | -
rxn31960_c: 1.4.3.5 (Plastidal) | Pyridoxamine phosphate + H2O + O2 -> NH3 + Pyridoxal phosphate + H2O2 | cytosol | 1.4.3.5 | abae:CL176_07285 or geo:Geob_1162 | -
rxn01252_c: Pyridoxine:oxygen oxidoreductase (deaminating) | Pyridoxol + O2 -> Pyridoxal + H2O2 | cytosol | 1.1.3.12, 1.4.3.5 | abae:CL176_07285 or geo:Geob_1162 | -
rxn01251_c: Pyridoxamine:oxygen oxidoreductase (deaminating) | PM + H2O + O2 -> NH3 + H2O2 + Pyridoxal | cytosol | 1.4.3.5 | abae:CL176_07285 or geo:Geob_1162 | -
rxn03951_c: NAD-dependent threonine 4-phosphate dehydrogenase | NAD + 4-(Phosphonooxy)-threonine <-> 2-Amino-3-oxo-4-phosphonooxybutyrate + NADH + H+ | cytosol | 1.1.1.262 | rhj:HZY79_12550 | -
rxn05116_c: rxn05116 | H+ + 2-Amino-3-oxo-4-phosphonooxybutyrate -> 3-Amino-2-oxopropyl phosphate + CO2 | cytosol | - | rhj:HZY79_12550 | -